Organism: Kovacikia minuta CCNUW1, genome GCF_020091585.1 (Cyanobacteriota); 1 of 12 orthologous groups of one pathway present.

- TadD, Flp/Tad pilus assembly pilotin TadD, contains TPR repeats (COG5010): K9N68_RS02145 (WP_224342892.1, 1414 aa), K9N68_RS07570 (WP_224343834.1, 214 aa), K9N68_RS26085 (WP_224341184.1, 773 aa)
Not found in this genome: CpaA (COG4960), CpaB (COG3745), CpaC (COG4964), CpaE (COG4963), CpaF (COG4962), Flp (COG3847), RcpB (COG6008), TadB (COG4965), TadC (COG2064), TadE (COG4961), TadF (COG6007)

Pathway or system: Flp/Tad pili.
